Target: OR4K1
Organism: Homo sapiens
Evidence: text mining, prediction, high-throughput screens or automatic expansion of pathway diagrams; not curated as such by hand
Identifier: Q8NGD4
Protein name: Olfactory receptor 4K1

Text-mined or predicted regulation:
1. Transcription factors without a cited paper, each regulates transcription of OR4K1: CTCF, RUNX1 [PAZAR, DoRothEA confidence D]

Intercellular roles and location: cell surface, plasma membrane, receptor, transmembrane